Thiamine diphosphate biosynthesis in Dyadobacter koreensis

Class: Cofactor biosynthesis. Proteins placed by automatic annotation (unreviewed entries).

Sub-pathway: 4-methyl-5-(2-phosphoethyl)-thiazole from 5-(2-hydroxyethyl)-4-methylthiazole
Step 1 of 1: hydroxyethylthiazole kinase (EC 2.7.1.50). Genes: thiM (SAMN04487995_2377, A0A1H6TR16)
  5-(2-hydroxyethyl)-4-methylthiazole + ATP = 4-methyl-5-(2-phosphooxyethyl)-thiazole + ADP + H(+) [RHEA:24212]

Sub-pathway: thiamine phosphate from 4-amino-2-methyl-5-diphosphomethylpyrimidine and 4-methyl-5-(2-phosphoethyl)-thiazole
Step 1 of 1: thiamine phosphate synthase (EC 2.5.1.3). Genes: thiE (SAMN04487995_1646, A0A1H6S325)
  4-methyl-5-(2-phosphooxyethyl)-thiazole + 4-amino-2-methyl-5-(diphosphooxymethyl)pyrimidine + H(+) = thiamine phosphate + diphosphate [RHEA:22328]
  2-[(2R,5Z)-2-carboxy-4-methylthiazol-5(2H)-ylidene]ethyl phosphate + 4-amino-2-methyl-5-(diphosphooxymethyl)pyrimidine + 2 H(+) = thiamine phosphate + CO2 + diphosphate [RHEA:47844]
  2-(2-carboxy-4-methylthiazol-5-yl)ethyl phosphate + 4-amino-2-methyl-5-(diphosphooxymethyl)pyrimidine + 2 H(+) = thiamine phosphate + CO2 + diphosphate [RHEA:47848]
Step 1 of 1: thiamine phosphate synthase (EC 2.5.1.3). Genes: thiE (SAMN04487995_2376, A0A1H6TQW3)
  2-[(2R,5Z)-2-carboxy-4-methylthiazol-5(2H)-ylidene]ethyl phosphate + 4-amino-2-methyl-5-(diphosphooxymethyl)pyrimidine + 2 H(+) = thiamine phosphate + CO2 + diphosphate [RHEA:47844]
  2-(2-carboxy-4-methylthiazol-5-yl)ethyl phosphate + 4-amino-2-methyl-5-(diphosphooxymethyl)pyrimidine + 2 H(+) = thiamine phosphate + CO2 + diphosphate [RHEA:47848]
  4-methyl-5-(2-phosphooxyethyl)-thiazole + 4-amino-2-methyl-5-(diphosphooxymethyl)pyrimidine + H(+) = thiamine phosphate + diphosphate [RHEA:22328]

Sub-pathway: thiamine diphosphate from thiamine phosphate
Step 1 of 1: thiamine-phosphate kinase (EC 2.7.4.16). Genes: thiL (SAMN04487995_5272, A0A1H7A3E7)
  thiamine phosphate + ATP = thiamine diphosphate + ADP [RHEA:15913]

Not placed at a step:
Member: phosphomethylpyrimidine synthase (EC 4.1.99.17). Genes: thiC (SAMN04487995_1648, A0A1H6RZM4)
  5-amino-1-(5-phospho-beta-D-ribosyl)imidazole + S-adenosyl-L-methionine = 4-amino-2-methyl-5-(phosphooxymethyl)pyrimidine + CO + 5'-deoxyadenosine + formate + L-methionine + 3 H(+) [RHEA:24840]
Member: thiazole synthase (EC 2.8.1.10). Genes: thiG (SAMN04487995_1645, A0A1H6SAN8)
  [ThiS sulfur-carrier protein]-C-terminal-Gly-aminoethanethioate + 2-iminoacetate + 1-deoxy-D-xylulose 5-phosphate = [ThiS sulfur-carrier protein]-C-terminal Gly-Gly + 2-[(2R,5Z)-2-carboxy-4-methylthiazol-5(2H)-ylidene]ethyl phosphate + 2 H2O + H(+) [RHEA:26297]
Member: aminopyrimidine aminohydrolase (EC 3.5.99.2). Genes: SAMN04487995_2374 (A0A1H6TW11)
  4-amino-5-aminomethyl-2-methylpyrimidine + H2O = 4-amino-5-hydroxymethyl-2-methylpyrimidine + NH4(+) [RHEA:31799]
  thiamine + H2O = 5-(2-hydroxyethyl)-4-methylthiazole + 4-amino-5-hydroxymethyl-2-methylpyrimidine + H(+) [RHEA:17509]
